MapMan bin: Protein modification > glycosylation > N-linked glycosylation > oligosaccharyl transferase (OST) complex > component OST1
Species: Tarenaya hassleriana
Database: MapMan bin assignment (PLAZA 5.0)
Identifier: 18.1.1.5.1
Parent bin: Protein modification > glycosylation > N-linked glycosylation > oligosaccharyl transferase (OST) complex

Genes assigned to this bin (4):
THA.LOC104811998, THA.LOC104813744, THA.LOC104824227, THA.LOC104825232
